Pathway: Biotin metabolism - Thermus brockianus
KEGG pathway tbc00780
Organism: Thermus brockianus (Prokaryotes > Bacteria > Deinococcota > Thermus)
Genes are placed on KEGG's reference pathway by orthology. The organism may not use every step.
Class: Metabolism > Metabolism of cofactors and vitamins

Pimeloyl-ACP biosynthesis, BioC-BioH pathway, malonyl-ACP => pimeloyl-ACP (module M00572, partly present)
1) Malonyl-[acyl-carrier protein] => Malonyl-[acp] methyl ester. Reaction R09543. No gene is listed for this step.
2) Malonyl-[acp] methyl ester => 3-Ketoglutaryl-[acp] methyl ester. Reaction R10115. No gene is listed for this step.
3) 3-Ketoglutaryl-[acp] methyl ester => 3-Hydroxyglutaryl-[acp] methyl ester. 3-Ketoglutaryl-[acp] methyl ester + NADPH + H+ <=> 3-Hydroxyglutaryl-[acp] methyl ester + NADP+ (R10116, EC 1.1.1.100). Catalysed by 3-oxoacyl-[acyl-carrier protein] reductase: A0O31_00070, A0O31_02073, A0O31_01590, A0O31_00527.
4) 3-Hydroxyglutaryl-[acp] methyl ester => Enoylglutaryl-[acp] methyl ester. 3-Hydroxyglutaryl-[acp] methyl ester <=> Enoylglutaryl-[acp] methyl ester + H2O (R10117, EC 4.2.1.59). Catalysed by 3-hydroxyacyl-[acyl-carrier-protein] dehydratase: fabZ (A0O31_00761).
5) Enoylglutaryl-[acp] methyl ester => Glutaryl-[acp] methyl ester. Enoylglutaryl-[acp] methyl ester + NADPH + H+ <=> Glutaryl-[acp] methyl ester + NADP+ (R10118, EC 1.3.1.10). Catalysed by enoyl-[acyl-carrier protein] reductase I: A0O31_00963.
6) Glutaryl-[acp] methyl ester => 3-Ketopimeloyl-[acp] methyl ester. Reaction R10119. No gene is listed for this step.
7) 3-Ketopimeloyl-[acp] methyl ester => 3-Hydroxypimeloyl-[acp] methyl ester. 3-Ketopimeloyl-[acp] methyl ester + NADPH + H+ <=> 3-Hydroxypimeloyl-[acp] methyl ester + NADP+ (R10120, EC 1.1.1.100). Catalysed by 3-oxoacyl-[acyl-carrier protein] reductase: A0O31_00070, A0O31_02073, A0O31_01590, A0O31_00527.
8) 3-Hydroxypimeloyl-[acp] methyl ester => Enoylpimeloyl-[acp] methyl ester. 3-Hydroxypimeloyl-[acp] methyl ester <=> Enoylpimeloyl-[acp] methyl ester + H2O (R10121, EC 4.2.1.59). Catalysed by 3-hydroxyacyl-[acyl-carrier-protein] dehydratase: fabZ.
9) Enoylpimeloyl-[acp] methyl ester => Pimeloyl-[acyl-carrier protein] methyl ester. Enoylpimeloyl-[acp] methyl ester + NADPH + H+ <=> Pimeloyl-[acyl-carrier protein] methyl ester + NADP+ (R10122, EC 1.3.1.10). Catalysed by enoyl-[acyl-carrier protein] reductase I: A0O31_00963.
10) Pimeloyl-[acyl-carrier protein] methyl ester => Pimeloyl-[acyl-carrier protein]. Reaction R09725. No gene is listed for this step.

Further reactions
- Biotin => Biotinyl-5'-AMP. ATP + Biotin <=> Diphosphate + Biotinyl-5'-AMP (R01074, EC 6.3.4.15). Catalysed by BirA family transcriptional regulator, biotin operon repressor / biotin---[acetyl-CoA-carboxylase] ligase: A0O31_00915.
- Biotinyl-5'-AMP => Holo-[carboxylase]. Biotinyl-5'-AMP + Apo-[carboxylase] <=> AMP + Holo-[carboxylase] (R05145, EC 6.3.4.15). Catalysed by BirA family transcriptional regulator, biotin operon repressor / biotin---[acetyl-CoA-carboxylase] ligase: A0O31_00915.
